Nitrogen metabolism in Thalassospira profundimaris WP0211
Subsystem of EMBL GEMs Thalassospira profundimaris WP0211, a genome-scale metabolic model of Thalassospira profundimaris WP0211. It holds 10 reactions and 10 genes.
The model file names no subsystems; reactions are grouped by the subsystem or pathway that their identifiers have in BiGG, VMH, KEGG or MetaCyc, so a group may be only a fragment of its pathway.

reaction | equation | compartment | EC | gene rule | PMID
Allantoinase | Allantoin + H2O → Allantoate + H+ | cytosol | 3.5.2.5 | WP_008888443.1 or WP_008891422.1 | -
Cyanate aminohydrolase | Cyanate + 3 H+ + Bicarbonate → 2 CO2 + Ammonium | cytosol | 4.2.1.104 | WP_008889173.1 | -
L-glutamate ferredoxin oxidoreductase | 2-Oxoglutarate + L-Glutamine + 2 H+ + 2 Reduced ferredoxin → 2 L-Glutamate + 2 Oxidized ferredoxin | cytosol | 1.4.7.1 | WP_008888354.1 | -
GLYCL 2 | CO2 + 5,10-Methylenetetrahydrofolate + NADH + Ammonium → Glycine + NAD+ + 5,6,7,8-Tetrahydrofolate | cytosol | 2.1.2.10 | WP_008892020.1 or WP_040822683.1 | -
Carboxylic acid dissociation | CO2 + H2O ⇌ Carbonic acid | cytosol | - | WP_008888479.1 | -
Nitric oxide dioxygenase | NADH + 2 Nitric oxide + 2 O2 → H+ + NAD+ + 2 Nitrate | cytosol | 1.14.12.17 | WP_008891713.1 | -
Ferredoxin-nitrate reductase | 2 H+ + Nitrate + 2 Reduced ferredoxin → H2O + Nitrite + 2 Oxidized ferredoxin | cytosol | 1.7.7.2 | WP_008889534.1 | -
Nitric oxide dioxygenase | NADPH + 2 Nitric oxide + 2 O2 → H+ + NADP+ + 2 Nitrate | cytosol | 1.14.12.17 | WP_008891713.1 | -
Nitrite Reductase (Menaquinole-8, periplasm) | 3 Menaquinol 8 [cytosol] + 2 H+ [periplasm] + Nitrite [periplasm] → 3 Menaquinone 8 [cytosol] + 2 H2O [periplasm] + Ammonium [periplasm] | several | - | - | -
Ureidoglycolate hydrolase | 2 H+ + H2O + (-)-Ureidoglycolate → CO2 + Glyoxylate + 2 Ammonium | cytosol | 3.5.3.19 | WP_008888446.1 | -